Amino acid metabolism > biosynthesis > glutamate family > histidine > imidazoleglycerol-phosphate synthase
Saccharum spontaneum, MapMan bin assignment (PLAZA 5.0)

Identifier: 4.1.1.2.5
Parent bin: Amino acid metabolism > biosynthesis > glutamate family > histidine

Genes assigned to this bin (3):
- Sspon.01G0038840-1B
- Sspon.01G0038840-1P
- Sspon.01G0038840-2D
